L-methionine biosynthesis via salvage pathway in Enhydra lutris kenyoni

Class: Amino-acid biosynthesis. Proteins placed by automatic annotation (unreviewed entries).

Sub-pathway: S-methyl-5-thio-alpha-D-ribose 1-phosphate from S-methyl-5'-thioadenosine (phosphorylase route)
Step 1 of 1: S-methyl-5'-thioadenosine phosphorylase (EC 2.4.2.28). Genes: LOC111159869 (A0A2Y9L3N6)
  S-methyl-5'-thioadenosine + phosphate = 5-(methylsulfanyl)-alpha-D-ribose 1-phosphate + adenine [RHEA:11852]

Sub-pathway: L-methionine from S-methyl-5-thio-alpha-D-ribose 1-phosphate
Step 1 of 6: S-methyl-5-thioribose-1-phosphate isomerase (EC 5.3.1.23). Genes: LOC111162511 (A0A2Y9LBT5)
  5-(methylsulfanyl)-alpha-D-ribose 1-phosphate = 5-(methylsulfanyl)-D-ribulose 1-phosphate [RHEA:19989]
Step 2 of 6: methylthioribulose 1-phosphate dehydratase (EC 4.2.1.109). Genes: LOC111149819 (A0A2Y9JPA3)
  5-(methylsulfanyl)-D-ribulose 1-phosphate = 5-methylsulfanyl-2,3-dioxopentyl phosphate + H2O [RHEA:15549]
Step 3 of 6: acireductone synthase (EC 3.1.3.77). Genes: LOC111148908 (A0A2Y9JK94)
  5-methylsulfanyl-2,3-dioxopentyl phosphate + H2O = 1,2-dihydroxy-5-(methylsulfanyl)pent-1-en-3-one + phosphate [RHEA:21700]
Step 5 of 6: acireductone dioxygenase (Ni(2+)-requiring) (EC 1.13.11.53); acireductone dioxygenase (Fe(2+)-requiring) (EC 1.13.11.54). Genes: LOC111154118 (A0A2Y9K801)
  1,2-dihydroxy-5-(methylsulfanyl)pent-1-en-3-one + O2 = 3-(methylsulfanyl)propanoate + CO + formate + 2 H(+) [RHEA:14161]
  1,2-dihydroxy-5-(methylsulfanyl)pent-1-en-3-one + O2 = 4-methylsulfanyl-2-oxobutanoate + formate + 2 H(+) [RHEA:24504]
